EMBL GEMs Lactobacillus paracollinoides TMW 1 1994: Murein Biosynthesis
Organism: Lactobacillus paracollinoides TMW 1 1994
5 reactions and 4 genes.
The model file names no subsystems; reactions are grouped by the subsystem or pathway that their identifiers have in BiGG, VMH, KEGG or MetaCyc, so a group may be only a fragment of its pathway.

- 2 Undecaprenyl-diphospho-N-acetylmuramoyl-(N-acetylglucosamine)-L-ala-D-glu-meso-2,6-diaminopimeloyl-D-ala-D-ala [cytosol] → 2 H+ [cytosol] + 2 Undecaprenyl diphosphate [cytosol] + Two linked disacharide pentapeptide murein units (uncrosslinked, middle of chain) [periplasm]. Murein polymerizing transglycosylase, encoded by WP_056987189.1 or WP_083224313.1.
- H2O + Two linked disacharide pentapeptide murein units (uncrosslinked, middle of chain) → D-Alanine + Two linked disacharide pentapeptide and tetrapeptide murein units (uncrosslinked, middle of chain) in the periplasm. Murein D,D-carboxypeptidase (murein5p5p) (periplasm) (EC 3.4.16.4), encoded by WP_056987399.1 or WP_065902827.1.
- H2O + Two linked disacharide pentapeptide and tetrapeptide murein units (uncrosslinked, middle of chain) → D-Alanine + Two linked disacharide tetrapeptide murein units (uncrosslinked, middle of chain) in the periplasm. Murein D,D-carboxypeptidase (murein5p4p) (periplasm) (EC 3.4.16.4), encoded by WP_056987399.1 or WP_065902827.1.
- H2O + Two linked disacharide tetrapeptide murein units (uncrosslinked, middle of chain) → D-Alanine + Two linked disacharide tetrapeptide and tripeptide murein units (uncrosslinked, middle of chain) in the periplasm. Murein L,D-carboxypeptidase (murein4p4p) (periplasm) (EC 3.4.17.13), no gene assigned.
- H2O + Two linked disacharide tetrapeptide and tripeptide murein units (uncrosslinked, middle of chain) → D-Alanine + Two linked disacharide tripeptide murein units (uncrosslinked, middle of chain) in the periplasm. Murein L,D-carboxypeptidase (murein4p3p) (periplasm) (EC 3.4.17.13), no gene assigned.

Genes: WP_056987399.1, WP_065902827.1, WP_056987189.1, WP_083224313.1